Phytohormone action > cytokinin > perception and signal transduction > signal transducer (AHP)
Cucumis sativus L., MapMan bin assignment (PLAZA 5.0)

Identifier: 11.4.2.2
Parent bin: Phytohormone action > cytokinin > perception and signal transduction

Genes assigned to this bin (9):
- CsaV3_1G014640
- CsaV3_1G039330
- CsaV3_2G030700
- CsaV3_3G014010
- CsaV3_3G023600
- CsaV3_4G001620
- CsaV3_6G005590
- CsaV3_6G014900
- CsaV3_7G035290
